RNA degradation - Cytobacillus gottheilii
KEGG pathway cgot03018
Organism: Cytobacillus gottheilii (Prokaryotes > Bacteria > Bacilli > Cytobacillus)
The steps and any description are KEGG's general ones. This genome's genes are matched to them by orthology.
Only part of this genome's gene assignments is listed here.
Class: Genetic Information Processing > Folding, sorting and degradation

The correct processing, quality control and turnover of cellular RNA molecules are critical to many aspects in the expression of genetic information. In eukaryotes, two major pathways of mRNA decay exist and both pathways are initiated by poly(A) shortening of the mRNA. In the 5' to 3' pathway, this is followed by decapping which then permits the 5' to 3' exonucleolytic degradation of transcripts. In the 3' to 5' pathway, the exosome, a large multisubunit complex, plays a key role. The exosome exists in archaeal cells, too. In bacteria, endoribonuclease E, a key enzyme involved in RNA decay and processing, organizes a protein complex called degradosome. RNase E or R interacts with the phosphate-dependent exoribonuclease polynucleotide phosphorylase, DEAD-box helicases, and additional factors in the RNA-degrading complex.

Genes:
pfkA (J1899_16815): 6-phosphofructokinase [K00850; EC 2.7.1.11]
J1899_10860: RNA degradosome polyphosphate kinase [K00937; EC 2.7.4.1]
pnp (J1899_09925): polyribonucleotide nucleotidyltransferase [K00962; EC 2.7.7.8]
eno (J1899_19495): phosphopyruvate hydratase [K01689; EC 4.2.1.11]
rho (J1899_21025): transcription termination factor Rho [K03628]
J1899_14340: ATP-dependent DNA helicase RecQ [K03654; EC 5.6.2.4]
recQ (J1899_16460): DNA helicase RecQ [K03654; EC 5.6.2.4]
hfq (J1899_10160): host factor-I protein [K03666]
dnaK (J1899_15450): molecular chaperone DnaK [K04043]
groL (J1899_02140): chaperonin GroEL [K04077; EC 5.6.1.7]
J1899_01915: DEAD/DEAH box helicase [K05592; EC 5.6.2.7]
J1899_12175: DEAD/DEAH box helicase [K05592; EC 5.6.2.7]
J1899_13235: DEAD/DEAH box helicase [K05592; EC 5.6.2.7]
J1899_21885: DEAD/DEAH box helicase [K05592; EC 5.6.2.7]
rnr (J1899_19470): ribonuclease R [K12573; EC 3.1.13.1]
rny (J1899_10060): ribonucrease Y [K18682; EC 3.1.-.-]
